Pentose phosphate pathway in Sulfurovum lithotrophicum

Class: Carbohydrate degradation. Proteins placed by automatic annotation (unreviewed entries).

Sub-pathway: D-glyceraldehyde 3-phosphate and beta-D-fructose 6-phosphate from D-ribose 5-phosphate and D-xylulose 5-phosphate (non-oxidative stage)
Step 2 of 3: transaldolase (EC 2.2.1.2). Genes: tal (YH65_01855, A0A7U4RQ21)
  D-sedoheptulose 7-phosphate + D-glyceraldehyde 3-phosphate = D-erythrose 4-phosphate + beta-D-fructose 6-phosphate [RHEA:17053]
